Organism: Crystallibacter crystallopoietes. Proteins placed by automatic annotation (unreviewed entries).

Sub-pathway: 5-phospho-alpha-D-ribose 1-diphosphate from D-ribose 5-phosphate (route I)
Step 1 of 1: ribose-phosphate diphosphokinase (EC 2.7.6.1). Genes: prs (SAMN04489742_0602, A0A1H0ZW86)
  D-ribose 5-phosphate + ATP = 5-phospho-alpha-D-ribose 1-diphosphate + AMP + H(+) [RHEA:15609]

Pathway: 5-phospho-alpha-D-ribose 1-diphosphate biosynthesis (metabolic intermediate biosynthesis) in Crystallibacter crystallopoietes.
